One subsystem of EMBL GEMs Henriciella aquimarina LMG 24711, a genome-scale metabolic model of Henriciella aquimarina LMG 24711: 3 reactions and 2 genes.
The model file names no subsystems; reactions are grouped by the subsystem or pathway that their identifiers have in BiGG, VMH, KEGG or MetaCyc, so a group may be only a fragment of its pathway.

1. Decaprenyl synthase, EC 2.5.1.91
   Farnesyl diphosphate + 7 Isopentenyl diphosphate => 7 Diphosphate + All trans Decaprenyl diphosphate  (cytosol)
   Genes: WP_084396089.1

2. Undecaprenyl-diphosphate synthase
   Isopentenyl diphosphate + All trans Decaprenyl diphosphate => Diphosphate + Undecaprenyl diphosphate  (cytosol)
   Genes: WP_084396089.1

3. 2C-methyl-D-erythritol 2,4 cyclodiphosphate dehydratase
   2-C-methyl-D-erythritol 2,4-cyclodiphosphate + H+ => 1-hydroxy-2-methyl-2-(E)-butenyl 4-diphosphate + H2O  (cytosol)
   Genes: WP_084398592.1

Genes: WP_084396089.1, WP_084398592.1

Subsystem: Polyprenyl Metabolism